UMP biosynthesis via de novo pathway in Flavobacterium pallidum

Class: Pyrimidine metabolism. Proteins placed by automatic annotation (unreviewed entries).

Sub-pathway: (S)-dihydroorotate from bicarbonate
Step 1 of 3: carbamoyl-phosphate synthase (glutamine-hydrolyzing) (EC 6.3.5.5); glutaminase (EC 3.5.1.2). Genes: carA (HYN49_00485, A0A2S1SDL4)
  hydrogencarbonate + L-glutamine + 2 ATP + H2O = carbamoyl phosphate + L-glutamate + 2 ADP + phosphate + 2 H(+) [RHEA:18633]
  L-glutamine + H2O = L-glutamate + NH4(+) [RHEA:15889]
Step 2 of 3: aspartate carbamoyltransferase (EC 2.1.3.2). Genes: pyrB (HYN49_14090, A0A2S1SKN7)
  carbamoyl phosphate + L-aspartate = N-carbamoyl-L-aspartate + phosphate + H(+) [RHEA:20013]

Sub-pathway: orotate from (S)-dihydroorotate (quinone route)
Step 1 of 1: dihydroorotate dehydrogenase (quinone) (EC 1.3.5.2). Genes: pyrD (HYN49_09755, A0A2S1SIH8)
  (S)-dihydroorotate + a quinone = orotate + a quinol [RHEA:30187]

Sub-pathway: UMP from orotate
Step 1 of 2: orotate phosphoribosyltransferase (EC 2.4.2.10). Genes: pyrE (HYN49_12795, A0A2S1SJU8)
  orotidine 5'-phosphate + diphosphate = orotate + 5-phospho-alpha-D-ribose 1-diphosphate [RHEA:10380]
Step 2 of 2: orotidine-5'-phosphate decarboxylase (EC 4.1.1.23). Genes: pyrF (HYN49_09275, A0A2S1SI99)
  orotidine 5'-phosphate + H(+) = UMP + CO2 [RHEA:11596]
